Tetrahydrofolate interconversion in Kineobactrum salinum

Class: One-carbon metabolism. Proteins placed by automatic annotation (unreviewed entries).

Member: glycine hydroxymethyltransferase (EC 2.1.2.1). Genes: glyA (G3T16_12710, A0A6C0U1X1)
  (6R)-5,10-methylene-5,6,7,8-tetrahydrofolate + glycine + H2O = (6S)-5,6,7,8-tetrahydrofolate + L-serine [RHEA:15481]
Member: methylenetetrahydrofolate reductase (NADH) (EC 1.5.1.54); methylenetetrahydrofolate reductase [NAD(P)H] (EC 1.5.1.20). Genes: metF (G3T16_09010, A0A6C0U158)
  (6S)-5-methyl-5,6,7,8-tetrahydrofolate + NAD(+) = (6R)-5,10-methylene-5,6,7,8-tetrahydrofolate + NADH + H(+) [RHEA:19821]
Member: methylenetetrahydrofolate dehydrogenase (NADP(+)) (EC 1.5.1.5); methenyltetrahydrofolate cyclohydrolase (EC 3.5.4.9). Genes: folD (G3T16_17950, A0A6C0U564), folD (G3T16_19875, A0A6C0U5T7)
  (6R)-5,10-methylene-5,6,7,8-tetrahydrofolate + NADP(+) = (6R)-5,10-methenyltetrahydrofolate + NADPH [RHEA:22812]
  (6R)-5,10-methenyltetrahydrofolate + H2O = (6R)-10-formyltetrahydrofolate + H(+) [RHEA:23700]
